A KEGG organism pathway
Organism: Pectobacterium polaris (Prokaryotes > Bacteria > Enterobacteria > Pectobacterium)
Derived from the reference map by orthology, which does not show that the pathway is active here.
Only part of this genome's gene assignments is listed here.

## Reactions
- L-Aspartate => 4-Phospho-L-aspartate. ATP + L-Aspartate <=> ADP + 4-Phospho-L-aspartate (R00480, EC 2.7.2.4). Catalysed by aspartate kinase: BJK05_13835; bifunctional aspartokinase / homoserine dehydrogenase 1: BJK05_13385; bifunctional aspartokinase / homoserine dehydrogenase 2: BJK05_15300.
- Sulfate => Adenylyl sulfate. ATP + Sulfate <=> Diphosphate + Adenylyl sulfate (R00529, EC 2.7.7.4). Catalysed by sulfate adenylyltransferase subunit 1: BJK05_11795; sulfate adenylyltransferase subunit 2: BJK05_11800.
- Pyruvate + L-Aspartate 4-semialdehyde => (2S,4S)-4-Hydroxy-2,3,4,5-tetrahydrodipicolinate. L-Aspartate 4-semialdehyde + Pyruvate <=> (2S,4S)-4-Hydroxy-2,3,4,5-tetrahydrodipicolinate + H2O (R10147, EC 4.3.3.7). Catalysed by 4-hydroxy-tetrahydrodipicolinate synthase: BJK05_00935, BJK05_12710, BJK05_16090, BJK05_21660.
- (2S,4S)-4-Hydroxy-2,3,4,5-tetrahydrodipicolinate => 2,3,4,5-Tetrahydrodipicolinate. 2,3,4,5-Tetrahydrodipicolinate + NAD+ + H2O <=> (2S,4S)-4-Hydroxy-2,3,4,5-tetrahydrodipicolinate + NADH + H+ (R04198, EC 1.17.1.8). Catalysed by 4-hydroxy-tetrahydrodipicolinate reductase: BJK05_13290.
- (2S,4S)-4-Hydroxy-2,3,4,5-tetrahydrodipicolinate => 2,3,4,5-Tetrahydrodipicolinate. 2,3,4,5-Tetrahydrodipicolinate + NADP+ + H2O <=> (2S,4S)-4-Hydroxy-2,3,4,5-tetrahydrodipicolinate + NADPH + H+ (R04199, EC 1.17.1.8). Catalysed by 4-hydroxy-tetrahydrodipicolinate reductase: BJK05_13290.

## Other genes on the map
- BJK05_14725: aspartate-semialdehyde dehydrogenase [K00133; EC 1.2.1.11]

Name of this pathway: Monobactam biosynthesis - Pectobacterium polaris
KEGG pathway ppoa00261
Class: Metabolism > Biosynthesis of other secondary metabolites

Monobactams are beta-lactam antibiotics containing a monocyclic beta-lactam nucleus, which is structurally different from penicillin and cephalosporin core structures with another fused ring. This diagram shows biosynthesis of nocardicin A, a naturally occurring monobactam, via the pentapeptide formed by condensation of L-4-hydroxyphenylglycine (L-pHPG), L-arginine and L-serine. Other naturally occurring monobactams are also shown but the biosynthetic pathway is not yet fully characterized. Sulfazecin and other 3-aminomonobactamic acid derivatives are derived from serine or threonine, and tabtoxinine-beta-lactam is a phytotoxin. Aztreonam, a synthetic monobactam originally isolated as SQ 26,180 from Chromobacterium violaceum, is the first clinically used monobactam.
